Organism: Brachypodium distachyon
Source: MapMan bin assignment (PLAZA 5.0)

Genes assigned to this bin (2):
- LOC100822821
- LOC100841049

MapMan bin: Photosynthesis > CAM/C4 photosynthesis > NAD-dependent malate dehydrogenase
Identifier: 1.4.2
Parent bin: Photosynthesis > CAM/C4 photosynthesis
